MapMan bin: Protein translocation > mitochondrion > outer mitochondrion membrane TOM translocation system
Species: Coffea canephora
Database: MapMan bin assignment (PLAZA 5.0)
Identifier: 23.2.1
Parent bin: Protein translocation > mitochondrion
Child terms with annotated genes: Protein translocation > mitochondrion > outer mitochondrion membrane TOM translocation system > component Tom7 (1); Protein translocation > mitochondrion > outer mitochondrion membrane TOM translocation system > component Tom22 (1); Protein translocation > mitochondrion > outer mitochondrion membrane TOM translocation system > component Tom20 (1); Protein translocation > mitochondrion > outer mitochondrion membrane TOM translocation system > component Tom40 (1); Protein translocation > mitochondrion > outer mitochondrion membrane TOM translocation system > component OM64 (1)

Protein translocation > mitochondrion > outer mitochondrion membrane TOM translocation system > component Tom7 (1):
Cc00_g00470

Protein translocation > mitochondrion > outer mitochondrion membrane TOM translocation system > component Tom22 (1):
Cc03_g06290

Protein translocation > mitochondrion > outer mitochondrion membrane TOM translocation system > component Tom20 (1):
- Cc07_g00830

Protein translocation > mitochondrion > outer mitochondrion membrane TOM translocation system > component Tom40 (1):
- Cc01_g15660

Protein translocation > mitochondrion > outer mitochondrion membrane TOM translocation system > component OM64 (1):
Cc02_g21470
